# Pentose phosphate pathway - Natronosporangium hydrolyticum
KEGG pathway nhy00030
Organism: Natronosporangium hydrolyticum (Prokaryotes > Bacteria > Actinomycetota > Natronosporangium)
The steps and any description are KEGG's general ones. This genome's genes are matched to them by orthology.
Class: Metabolism > Carbohydrate metabolism

The pentose phosphate pathway is a process of glucose turnover that produces NADPH as reducing equivalents and pentoses as essential parts of nucleotides. There are two different phases in the pathway. One is irreversible oxidative phase in which glucose-6P is converted to ribulose-5P by oxidative decarboxylation, and NADPH is generated. The other is reversible non-oxidative phase in which phosphorylated sugars are interconverted to generate xylulose-5P, ribulose-5P, and ribose-5P. Phosphoribosyl pyrophosphate (PRPP) formed from ribose-5P is an activated compound used in the biosynthesis of histidine and purine/pyrimidine nucleotides. This pathway map also shows the Entner-Doudoroff pathway where 6-P-gluconate is dehydrated and then cleaved into pyruvate and glyceraldehyde-3P.

Pentose phosphate pathway (Pentose phosphate cycle) (module M00004, complete in this genome):
1) beta-D-Glucose 6-phosphate => D-Glucono-1,5-lactone 6-phosphate. beta-D-Glucose 6-phosphate + NADP+ <=> D-Glucono-1,5-lactone 6-phosphate + NADPH + H+ (R02736, EC 1.1.1.363, 1.1.1.49). Catalysed by glucose-6-phosphate 1-dehydrogenase: JQS43_13135, JQS43_14735. Alternatively: beta-D-Glucose 6-phosphate + NAD+ <=> D-Glucono-1,5-lactone 6-phosphate + NADH + H+ (R10907, EC 1.1.1.363). Catalysed by glucose-6-phosphate 1-dehydrogenase: JQS43_13135, JQS43_14735.
2) D-Glucono-1,5-lactone 6-phosphate => 6-Phospho-D-gluconate. D-Glucono-1,5-lactone 6-phosphate + H2O <=> 6-Phospho-D-gluconate (R02035, EC 3.1.1.31). Catalysed by 6-phosphogluconolactonase: pgl (JQS43_14745).
3) 6-Phospho-D-gluconate => D-Ribulose 5-phosphate. 6-Phospho-D-gluconate + NADP+ <=> D-Ribulose 5-phosphate + CO2 + NADPH + H+ (R01528, EC 1.1.1.44). Catalysed by 6-phosphogluconate dehydrogenase: gnd (JQS43_00015), gndA (JQS43_12610). Alternatively: 6-Phospho-D-gluconate + NAD+ <=> D-Ribulose 5-phosphate + CO2 + NADH + H+ (R10221, EC 1.1.1.343). Catalysed by 6-phosphogluconate dehydrogenase: gnd, gndA.
4) D-Ribulose 5-phosphate <=> D-Xylulose 5-phosphate (R01529, EC 5.1.3.1). Catalysed by ribulose-phosphate 3-epimerase: rpe (JQS43_12355).
5) From the product of step 3: D-Ribulose 5-phosphate <=> D-Ribose 5-phosphate. D-Ribose 5-phosphate <=> D-Ribulose 5-phosphate (R01056, EC 5.3.1.6). Catalysed by ribose 5-phosphate isomerase B: JQS43_06675.
6) D-Ribose 5-phosphate + D-Xylulose 5-phosphate <=> Sedoheptulose 7-phosphate + D-Glyceraldehyde 3-phosphate. Sedoheptulose 7-phosphate + D-Glyceraldehyde 3-phosphate <=> D-Ribose 5-phosphate + D-Xylulose 5-phosphate (R01641, EC 2.2.1.1). Catalysed by transketolase: JQS43_04845, JQS43_14425, JQS43_14430, JQS43_14720, JQS43_23345.
7) Sedoheptulose 7-phosphate + D-Glyceraldehyde 3-phosphate <=> D-Erythrose 4-phosphate + D-Fructose 6-phosphate (R08575, EC 2.2.1.2). Catalysed by transaldolase: tal (JQS43_14725).
8) D-Erythrose 4-phosphate + D-Xylulose 5-phosphate <=> D-Fructose 6-phosphate + D-Glyceraldehyde 3-phosphate. D-Fructose 6-phosphate + D-Glyceraldehyde 3-phosphate <=> D-Erythrose 4-phosphate + D-Xylulose 5-phosphate (R01067, EC 2.2.1.1). Catalysed by transketolase: JQS43_04845, JQS43_14425, JQS43_14430, JQS43_14720, JQS43_23345.
9) D-Fructose 6-phosphate <=> alpha-D-Glucose 6-phosphate. alpha-D-Glucose 6-phosphate <=> D-Fructose 6-phosphate (R13199, EC 5.3.1.9). Catalysed by glucose-6-phosphate isomerase: JQS43_14730.
10) alpha-D-Glucose 6-phosphate <=> beta-D-Glucose 6-phosphate (R02739, EC 5.3.1.9). Catalysed by glucose-6-phosphate isomerase: JQS43_14730.

Formaldehyde assimilation, ribulose monophosphate pathway (module M00345, partly present):
1) D-Ribulose 5-phosphate + Formaldehyde <=> D-arabino-Hex-3-ulose 6-phosphate. Reaction R05338. No gene is listed for this step.
2) D-arabino-Hex-3-ulose 6-phosphate <=> D-Fructose 6-phosphate. Reaction R05339. No gene is listed for this step.
3) D-Fructose 6-phosphate => D-Fructose 1,6-bisphosphate. ATP + D-Fructose 6-phosphate <=> ADP + D-Fructose 1,6-bisphosphate (R00756, EC 2.7.1.11). Catalysed by ATP-dependent phosphofructokinase / diphosphate-dependent phosphofructokinase: JQS43_08005.
4) D-Fructose 1,6-bisphosphate <=> D-Glyceraldehyde 3-phosphate. D-Fructose 1,6-bisphosphate <=> Glycerone phosphate + D-Glyceraldehyde 3-phosphate (R01068, EC 4.1.2.13). Catalysed by fructose-bisphosphate aldolase, class I: JQS43_01770; fructose-bisphosphate aldolase, class II: fbaA (JQS43_24835).

Further reactions:
  2-Dehydro-3-deoxy-6-phospho-D-gluconate <=> D-Glyceraldehyde 3-phosphate + Pyruvate (R05605, EC 4.1.2.14). Catalysed by 2-dehydro-3-deoxyphosphogluconate aldolase / (4S)-4-hydroxy-2-oxoglutarate aldolase: JQS43_07345, JQS43_21900.
  D-Ribose 5-phosphate <=> 5-Phospho-alpha-D-ribose 1-diphosphate. ATP + D-Ribose 5-phosphate <=> AMP + 5-Phospho-alpha-D-ribose 1-diphosphate (R01049, EC 2.7.6.1). Catalysed by ribose-phosphate pyrophosphokinase: JQS43_03570.
  2-Dehydro-3-deoxy-D-gluconate => 2-Dehydro-3-deoxy-6-phospho-D-gluconate. ATP + 2-Dehydro-3-deoxy-D-gluconate <=> ADP + 2-Dehydro-3-deoxy-6-phospho-D-gluconate (R01541, EC 2.7.1.45). Catalysed by 2-dehydro-3-deoxygluconokinase: JQS43_07340.
  D-Xylulose 5-phosphate => D-Glyceraldehyde 3-phosphate. D-Xylulose 5-phosphate + Orthophosphate <=> Acetyl phosphate + D-Glyceraldehyde 3-phosphate + H2O (R01621, EC 4.1.2.9). Catalysed by xylulose-5-phosphate/fructose-6-phosphate phosphoketolase: JQS43_16375.
  D-Fructose 6-phosphate <=> D-Fructose 1,6-bisphosphate. Diphosphate + D-Fructose 6-phosphate <=> Orthophosphate + D-Fructose 1,6-bisphosphate (R00764, EC 2.7.1.90). Catalysed by ATP-dependent phosphofructokinase / diphosphate-dependent phosphofructokinase: JQS43_08005.
  D-Fructose 1,6-bisphosphate => D-Fructose 6-phosphate. D-Fructose 1,6-bisphosphate + H2O <=> D-Fructose 6-phosphate + Orthophosphate (R00762, EC 3.1.3.11). Catalysed by fructose-1,6-bisphosphatase II: glpX (JQS43_02665).
  alpha-D-Glucose 6-phosphate <=> beta-D-Fructose 6-phosphate (R02740, EC 5.3.1.9). Catalysed by glucose-6-phosphate isomerase: JQS43_14730.
  D-Glucono-1,5-lactone => D-Gluconic acid. D-Glucono-1,5-lactone + H2O <=> D-Gluconic acid (R01519, EC 3.1.1.17). Catalysed by gluconolactonase: JQS43_03085.
  D-Ribose <=> D-Ribose 5-phosphate. ATP + D-Ribose <=> ADP + D-Ribose 5-phosphate (R01051, EC 2.7.1.15). Catalysed by ribokinase: JQS43_11080.
  2-Deoxy-D-ribose 5-phosphate <=> D-Glyceraldehyde 3-phosphate. 2-Deoxy-D-ribose 5-phosphate <=> D-Glyceraldehyde 3-phosphate + Acetaldehyde (R01066, EC 4.1.2.4). Catalysed by deoxyribose-phosphate aldolase: deoC (JQS43_03765).
  Deoxyribose <=> 2-Deoxy-D-ribose 5-phosphate. 2-Deoxy-D-ribose 5-phosphate + ADP <=> Deoxyribose + ATP (R02750, EC 2.7.1.15). Catalysed by ribokinase: JQS43_11080.

Other genes on the map:
  JQS43_08200: glucose 1-dehydrogenase [K22969; EC 1.1.1.47]

Compounds on the reference map, across all species:
Pyruvate; D-Glucose; D-Fructose 6-phosphate; D-Ribose 5-phosphate; D-Glyceraldehyde 3-phosphate; 5-Phospho-alpha-D-ribose 1-diphosphate; D-Ribose; 3-Phospho-D-glycerate; D-Glucono-1,5-lactone; D-Ribulose 5-phosphate; 2-Dehydro-3-deoxy-D-gluconate; beta-D-Glucose; D-Xylulose 5-phosphate; D-Gluconic acid; D-Glycerate; D-Erythrose 4-phosphate; 6-Phospho-D-gluconate; D-Fructose 1,6-bisphosphate; D-Glyceraldehyde; alpha-D-Ribose 1-phosphate; 2-Phospho-D-glycerate; alpha-D-Glucose 6-phosphate; 2-Deoxy-D-ribose 1-phosphate; 2-Deoxy-D-ribose 5-phosphate; D-Ribose 1,5-bisphosphate; beta-D-Glucose 6-phosphate; D-Ribulose 1,5-bisphosphate; 6-Phospho-2-dehydro-D-gluconate; D-Glucono-1,5-lactone 6-phosphate; Deoxyribose; Sedoheptulose; 2-Amino-2-deoxy-D-gluconate; 2-Dehydro-3-deoxy-6-phospho-D-gluconate; Sedoheptulose 7-phosphate; D-arabino-Hex-3-ulose 6-phosphate; 2-Keto-D-gluconic acid; D-Glucosaminate-6-phosphate

Modules complete in this genome:
  Pentose phosphate pathway (Pentose phosphate cycle) (M00004)
  PRPP biosynthesis, ribose-5P => PRPP (M00005)
  Pentose phosphate pathway, oxidative phase, glucose-6P => ribulose-5P (M00006)
  Pentose phosphate pathway, non-oxidative phase, fructose-6P => ribose-5P (M00007)

Related pathways:
  Glycolysis / Gluconeogenesis; Pentose and glucuronate interconversions; Galactose metabolism; Purine metabolism; Pyrimidine metabolism; Histidine metabolism; Glyoxylate and dicarboxylate metabolism; Vitamin B6 metabolism
